Organism: Aequorivita aquimaris. Proteins placed by automatic annotation (unreviewed entries).

Sub-pathway: lipid IV(A) from (3R)-3-hydroxytetradecanoyl-[acyl-carrier-protein] and UDP-N-acetyl-alpha-D-glucosamine
Step 2 of 6: UDP-3-O-acyl-N-acetylglucosamine deacetylase (EC 3.5.1.108); 3-hydroxyacyl-[acyl-carrier-protein] dehydratase (EC 4.2.1.59). Genes: fabZ (LS48_13180, A0A137REZ7)
  a UDP-3-O-[(3R)-3-hydroxyacyl]-N-acetyl-alpha-D-glucosamine + H2O = a UDP-3-O-[(3R)-3-hydroxyacyl]-alpha-D-glucosamine + acetate [RHEA:67816]
  a (3R)-hydroxyacyl-[ACP] = a (2E)-enoyl-[ACP] + H2O [RHEA:13097]
Step 6 of 6: tetraacyldisaccharide 4'-kinase (EC 2.7.1.130). Genes: lpxK (LS48_09590, A0A137RH27)
  a lipid A disaccharide + ATP = a lipid IVA + ADP + H(+) [RHEA:67840]

Pathway: lipid IV(A) biosynthesis (glycolipid biosynthesis) in Aequorivita aquimaris.
